One subsystem of EMBL GEMs Mycobacterium vaccae 95051, a genome-scale metabolic model of Mycobacterium vaccae 95051: 6 reactions and 4 genes.
The model file names no subsystems; reactions are grouped by the subsystem or pathway that their identifiers have in BiGG, VMH, KEGG or MetaCyc, so a group may be only a fragment of its pathway.

1. FMNH2 dependent monooxygenase
   Reduced FMN + O2 + Taurine => Aminoacetaldehyde + FMN + H+ + H2O + Sulfite  (cytosol)
   Genes: WP_003933482.1

2. Aminoacetaldehyde oxidation
   Aminoacetaldehyde + H2O + NAD+ => Glycine + 2 H+ + NADH  (cytosol)
   Genes: WP_003929220.1

3. Sulfite reductase (ferredoxin dependent)
   8 H+ + Sulfite + 3 Ferredoxin (reduced form 4:2) => 3 H2O + Hydrogen sulfide + 3 Ferredoxin (oxidized form 4:2)  (cytosol)

4. MSHAMID
   H2O + Bimane conjugated mycothiol (mtb) => 1D-myo-inositol 2-deoxy-D-glucopyranoside + Acetyl-cystine-bimane  (cytosol)
   Genes: WP_003930156.1

5. Mycothiol synthase
   Acetyl-CoA + Cys-1D-myo-inositol 2-deoxy-D-glucopyranoside => CoA + Mycothiol (reduced)  (cytosol)
   Genes: WP_003930375.1

6. PAPSSH, EC 3.6.2.2
   H2O + 3'-Phosphoadenylyl sulfate => 2 H+ + Adenosine 3',5'-bisphosphate + Sulfate  (cytosol)

Genes: WP_003929220.1, WP_003933482.1, WP_003930156.1, WP_003930375.1

Subsystem: Sulfur metabolism